Metabolic network bigg_iSB619 of Staphylococcus aureus (strain N315): one group of reactions.

- Glycerate kinase (GLYCK): (R)-glycerate + ATP => ADP + H(+) + (2R)-3-phosphoglycerate [cytoplasm]. Genes: SA0697 or SA2220
- Hydroxyethylthiazole kinase (HETZK): ATP + 5-(2-hydroxyethyl)-4-methylthiazole => ADP + H(+) + 4-methyl-5-(2-phosphooxyethyl)-thiazole [cytoplasm]. Genes: SA1895
- Homoserine kinase (HSK): ATP + L-homoserine => ADP + O-phospho-L-homoserine + H(+) [cytoplasm]. Genes: SA1166
- NAD kinase (NADK): NAD(+) + ATP => ADP + NADP(+) + H(+) [cytoplasm]. Genes: SA0865
- Nucleoside-diphosphate kinase (ATP:dTDP) (NDPK4): ADP + dTTP <=> ATP + dTDP [cytoplasm]. Genes: SA1301
- Nucleoside-diphosphate kinase (ATP:dUDP) (NDPK6): ADP + dUTP <=> ATP + dUDP [cytoplasm]. Genes: SA1301
- Nucleoside-diphosphate kinase (ATP:dCDP) (NDPK7): ADP + dCTP <=> ATP + dCDP [cytoplasm]. Genes: SA1301
- Nucleoside-diphosphate kinase (ATP:dADP) (NDPK8): ADP + dATP <=> ATP + dADP [cytoplasm]. Genes: SA1301
- Phosphomethylpyrimidine kinase (PMPK): 4-amino-2-methyl-5-(phosphooxymethyl)pyrimidine + ATP => 4-amino-2-methyl-5-(diphosphooxymethyl)pyrimidine + ADP [cytoplasm]. Genes: SA0537 or SA1896
- Pantothenate kinase (PNTK): ATP + (R)-pantothenate => ADP + H(+) + (R)-4'-phosphopantothenate [cytoplasm]. Genes: SA1439
- Pyruvate kinase (PYK): ADP + H(+) + phosphoenolpyruvate => ATP + pyruvate [cytoplasm]. Genes: SA1520
- Shikimate kinase (SHKK): ATP + shikimate => ADP + 3-phosphoshikimate + H(+) [cytoplasm]. Genes: SA1368
- Thymidine kinase (ATP:thymidine) (TMDK1): ATP + thymidine => ADP + H(+) + dTMP [cytoplasm]. Genes: SA1921
- Uridylate kinase (dUMP) (URIDK2r): ADP + dUDP <=> ATP + dUMP [cytoplasm]. Genes: SA1101
- Glucose-1-phosphate adenylyltransferase (GLGC): D-glucopyranose 1-phosphate + ATP + H(+) => diphosphate + ADP-alpha-D-glucose [cytoplasm]. Genes: SA2288
- 6-hydroxymethyl-dihydropterin pyrophosphokinase (HPPK2): ATP + 6-hydroxymethyl-7,8-dihydropterin => AMP + H(+) + (7,8-dihydropterin-6-yl)methyl diphosphate [cytoplasm]. Genes: folK
- Mevalonate kinase atp (MEVK1): (R)-mevalonate + ATP => ADP + H(+) + (R)-5-phosphomevalonate [cytoplasm]. Genes: mvaK1
- Phospho-N-acetylmuramoyl-pentapeptide-transferase (meso-2,6-diaminopimelate) (PAPPT3): UDP-N-acetyl-alpha-D-muramoyl-L-alanyl-gamma-D-glutamyl-meso-2,6-diaminopimeloyl-D-alanyl-D-alanine + Undecaprenyl phosphate => UMP + H(+) + Undecaprenyl-diphospho-N-acetylmuramoyl-L-alanyl-D-glutamyl-meso-2,6-diaminopimeloyl-D-alanyl-D-alanine [cytoplasm]. Genes: SA1025
- Phosphofructokinase (PFK_2): alpha-D-tagatopyranose 1-phosphate + ATP => ADP + D-tagatofuranose 1,6-bisphosphate + H(+) [cytoplasm]. Genes: SA1995
- Phosphomevalonate kinase (PMEVK): ATP + (R)-5-phosphomevalonate => ADP + (R)-5-diphosphomevalonate [cytoplasm]. Genes: mvaK2
- L-ribulokinase (L-ribulose) (RBK_L1): ATP + L-Ribulose => ADP + L-ribulose 5-phosphate [cytoplasm]. Genes: SA0510
- UTP-glucose-1-phosphate uridylyltransferase (irreversible) (GALUi): UTP + D-glucopyranose 1-phosphate + H(+) => diphosphate + UDP-alpha-D-glucose [cytoplasm]. Genes: SA2288
- Acyl-carrier protein synthase (ACPS1): CoA + Apoprotein [acyl carrier protein] => adenosine 3',5'-bisphosphate + acyl carrier protein [cytoplasm]. Genes: SA1875
- Carbamate kinase (CBMKr): ATP + CO2 + NH4(+) => ADP + carbamoyl phosphate + 2 H(+) [cytoplasm]. Genes: SA1013 or SA2425
- 4-(cytidine 5'-diphospho)-2-C-methyl-D-erythritol kinase (CDPMEK): ATP + 4-CDP-2-C-methyl-D-erythritol => ADP + 4-CDP-2-C-methyl-D-erythritol 2-phosphate + H(+) [cytoplasm]. Genes: SA0453
- 2-C-methyl-D-erythritol 4-phosphate cytidylyltransferase (MEPCT): CTP + H(+) + 2-C-methyl-D-erythritol 4-phosphate => diphosphate + 4-CDP-2-C-methyl-D-erythritol [cytoplasm]. Genes: SA0245 or SA0241
- Deoxyguanylate kinase (dGMP:ATP) (DGK1): ADP + dGDP <=> ATP + dGMP [cytoplasm]. Genes: SA1052
- Guanylate kinase (GMP:ATP) (GK1): GMP + ATP <=> GDP + ADP [cytoplasm]. Genes: SA1052
- GTP diphosphokinase (GTPDPK): GTP + ATP => AMP + guanosine 3'-diphosphate 5'-triphosphate [cytoplasm]. Genes: SA0864 or SA1460
- Mevalonate kinase ctp (MEVK2): CTP + (R)-mevalonate => CDP + H(+) + (R)-5-phosphomevalonate [cytoplasm]. Genes: mvaK1
- Mevalonate kinase gtp (MEVK3): GTP + (R)-mevalonate => GDP + H(+) + (R)-5-phosphomevalonate [cytoplasm]. Genes: mvaK1
- Mevalonate kinase utp (MEVK4): UTP + (R)-mevalonate => UDP + H(+) + (R)-5-phosphomevalonate [cytoplasm]. Genes: mvaK1
- Nucleoside-diphosphate kinase (ATP:UDP) (NDPK2): UTP + ADP <=> UDP + ATP [cytoplasm]. Genes: SA1301
- Nucleoside-diphosphate kinase (ATP:CDP) (NDPK3): CDP + ATP <=> CTP + ADP [cytoplasm]. Genes: SA1301
- Nicotinate-nucleotide adenylyltransferase (NNATr): nicotinate beta-D-ribonucleotide + ATP + H(+) => deamido-NAD(+) + diphosphate [cytoplasm]. Genes: SA1422
- UMP kinase (UMPK): UDP + ADP <=> UMP + ATP [cytoplasm]. Genes: SA1309
- Uridine kinase ATPUridine (URIK1): uridine + ATP => ADP + UMP + H(+) [cytoplasm]. Genes: SA1439
- Uridine kinase (GTP:Uridine) (URIK2): uridine + GTP => GDP + UMP + H(+) [cytoplasm]. Genes: SA1439
- Nucleoside diphosphate kinase ATPIDP (NDPK9): ITP + ADP <=> IDP + ATP [cytoplasm]. Genes: SA1301
- Phosphoribosylpyrophosphate synthetase (PRPPS): alpha-D-ribofuranose 5-phosphate + ATP <=> 5-phospho-alpha-D-ribose 1-diphosphate + AMP + 3 H(+) [cytoplasm]. Genes: SA0458
- Sulfate adenyltransferase (SADT2): GTP + ATP + sulfate + H2O => adenosine 5'-phosphosulfate + GDP + diphosphate + phosphate [cytoplasm]. Genes: SA0506
- Uridine kinase (ITP:Uridine) (URIK3): uridine + ITP => IDP + UMP + H(+) [cytoplasm]. Genes: SA1439
- N-acetyl-D-mannosamine kinase (AMANK): N-acetyl-D-mannosamine + ATP + H(+) => N-acetyl-D-mannosamine 6-phosphate + ADP [cytoplasm]. Genes: SA0715
- Adenylyl-sulfate kinase (ADSK): adenosine 5'-phosphosulfate + ATP => 3'-phosphoadenylyl sulfate + ADP + H(+) [cytoplasm]. Genes: SA2456
- Pantetheine-phosphate adenylyltransferase (PTPATi): ATP + H(+) + (R)-4'-phosphopantetheine => 3'-dephospho-CoA + diphosphate [cytoplasm]. Genes: SA0973
- Nucleoside-diphosphate kinase (ATP:GDP) (NDPK1): GDP + ATP <=> GTP + ADP [cytoplasm]. Genes: SA1301
- Cytidylate kinase (CMP) (CYTK1): CDP + ADP <=> CMP + ATP [cytoplasm]. Genes: SA1309
- Dephospho-CoA kinase (DPCOAK): 3'-dephospho-CoA + ATP => ADP + CoA + H(+) [cytoplasm]. Genes: SA1511
- Phosphoglycerate kinase (PGK): (2R)-3-phospho-glyceroyl phosphate + ADP <=> ATP + (2R)-3-phosphoglycerate [cytoplasm]. Genes: SA0728
- 5-methylthioribose kinase (MTRK): ATP + 5-(methylsulfanyl)-D-ribose => ADP + 5-(methylsulfanyl)-alpha-D-ribose 1-phosphate + H(+) [cytoplasm]
- Glycerol kinase (GLYK): ATP + glycerol => ADP + sn-glycerol 3-phosphate + H(+) [cytoplasm]. Genes: SA1141
- Gluconokinase (GNK): D-gluconate + ATP => ADP + 6-phospho-D-gluconate + H(+) [cytoplasm]. Genes: gntK
- UDP-N-acetylglucosamine diphosphorylase (UAGDP): UTP + N-acetyl-alpha-D-glucosamine 1-phosphate + H(+) => diphosphate + UDP-N-acetyl-alpha-D-glucosamine [cytoplasm]. Genes: SA0457 or SA1974
- D-glycero-D-manno-heptose 7-phosphate kinase (GMHEPK): ATP + D-glycero-D-manno-heptose 7-phosphate => ADP + D-glycero-beta-D-manno-heptose 1,7-bisphosphate + 3 H(+) [cytoplasm]. Genes: tagD
- Hexokinase (D-fructose:ATP) (HEX7): beta-D-fructose + ATP => beta-D-fructose 6-phosphate + ADP + H(+) [cytoplasm]. Genes: SA1845
- Phosphofructokinase (PFK): beta-D-fructose 6-phosphate + ATP => ADP + beta-D-fructose 1,6-bisphosphate + H(+) [cytoplasm]. Genes: SA1521
- Fructose-1-phosphate kinase (FRUK): beta-D-fructose 1-phosphate + ATP => ADP + beta-D-fructose 1,6-bisphosphate + H(+) [cytoplasm]. Genes: fruB
- Deoxyribokinase (DRBK): ATP + 2-deoxy-D-ribose => ADP + 2-deoxy-D-ribose 5-phosphate + H(+) [cytoplasm]. Genes: rbsK
- Glycerol-3-phosphate cytidylyltransferase (G3PCT): CTP + sn-glycerol 3-phosphate + H(+) => diphosphate + CDP-glycerol [cytoplasm]. Genes: tagD
- Ribokinase (RBK): D-ribose + ATP + H(+) => ADP + alpha-D-ribofuranose 5-phosphate [cytoplasm]. Genes: rbsK
- Cytidine kinase (GTP) (CYTDK2): GTP + cytidine => GDP + CMP + H(+) [cytoplasm]. Genes: SA1439
- Hexokinase (D-glucose:ATP) (HEX1): D-glucose + ATP => ADP + D-glucose 6-phosphate + H(+) [cytoplasm]. Genes: glcK
- D-glycero-D-manno-hepose 1-phosphate adenyltransferase (GMHEPAT): D-Glycero-D-manno-heptose 1-phosphate + ATP + H(+) => ADP-D-glycero-beta-D-manno-heptose + diphosphate [cytoplasm]. Genes: tagD
- Riboflavin kinase (RBFK): ATP + 2 H(+) + riboflavin => ADP + FMN [cytoplasm]. Genes: ribC
- FMN adenylyltransferase (FMNAT): FMN + ATP + H(+) => diphosphate + FAD [cytoplasm]. Genes: ribC
- Acetylglutamate kinase (ACGK): ATP + N-acetyl-L-glutamate => ADP + N-acetyl-L-glutamyl 5-phosphate [cytoplasm]. Genes: SA0176
- Aspartate kinase (ASPK): L-aspartate + ATP => ADP + 4-phospho-L-aspartate [cytoplasm]. Genes: SA1163 or lysC
- Acetate kinase (ACKr): ADP + acetyl phosphate <=> ATP + acetate [cytoplasm]. Genes: SA1533
- Adenylate kinase (ADK1): 2 ADP <=> AMP + ATP [cytoplasm]. Genes: SA2027
- Nucleoside-diphosphate kinase (ATP:dGDP) (NDPK5): ADP + dGTP <=> ATP + dGDP [cytoplasm]. Genes: SA1301
- Cytidylate kinase (dCMP) (CYTK2): ADP + dCDP <=> ATP + dCMP [cytoplasm]. Genes: SA1309
- Dihydroxyacetone kinase (DHAK): ATP + dihydroxyacetone => ADP + H(+) + dihydroxyacetone phosphate [cytoplasm]. Genes: SA0605
- DTMP kinase (DTMPK): ADP + dTDP <=> ATP + dTMP [cytoplasm]. Genes: SA0440
- Deoxyuridine kinase (ATP:Deoxyuridine) (DURIK1): ATP + 2'-deoxyuridine => ADP + H(+) + dUMP [cytoplasm]. Genes: SA1921

Group: Transferases: transferring phosphorus-containing groups (EC 2.7)
